Organism: Streptomyces glebosus. Proteins placed by automatic annotation (unreviewed entries).

Sub-pathway: UDP-N-acetyl-alpha-D-glucosamine from N-acetyl-alpha-D-glucosamine 1-phosphate
Step 1 of 1: UDP-N-acetylglucosamine diphosphorylase (EC 2.7.7.23); glucosamine-1-phosphate N-acetyltransferase (EC 2.3.1.157). Genes: glmU (Sgleb_44890, A0A640SZZ2)
  N-acetyl-alpha-D-glucosamine 1-phosphate + UTP + H(+) = UDP-N-acetyl-alpha-D-glucosamine + diphosphate [RHEA:13509]
  alpha-D-glucosamine 1-phosphate + acetyl-CoA = N-acetyl-alpha-D-glucosamine 1-phosphate + CoA + H(+) [RHEA:13725]

Pathway: UDP-N-acetyl-alpha-D-glucosamine biosynthesis (nucleotide-sugar biosynthesis) in Streptomyces glebosus.
